Organism: Spirodela polyrhiza
Source: MapMan bin assignment (MapMan store resource 545)

Nucleoporin (1):
spipo16g0051900

Nucleoporin (1):
spipo1g0120900

Nucleoporin (1):
spipo24g0031200

MapMan bin: Protein translocation > nucleus > nuclear pore complex (NPC) > nuclear basket
Identifier: 23.5.1.5
Parent bin: Protein translocation > nucleus > nuclear pore complex (NPC)
Child terms with annotated genes: Protein translocation > nucleus > nuclear pore complex (NPC) > nuclear basket > nucleoporin (NUP50) (1); Protein translocation > nucleus > nuclear pore complex (NPC) > nuclear basket > nucleoporin (NUA) (1); Protein translocation > nucleus > nuclear pore complex (NPC) > nuclear basket > nucleoporin (NUP1/NUP136) (1)
